Organism: Limosilactobacillus ingluviei. Proteins placed by automatic annotation (unreviewed entries).

Sub-pathway: L-valine from pyruvate
Step 4 of 4: branched-chain-amino-acid transaminase (EC 2.6.1.42). Genes: IV41_GL001002 (A0A0R2GT55)
  L-leucine + 2-oxoglutarate = 4-methyl-2-oxopentanoate + L-glutamate [RHEA:18321]
  L-valine + 2-oxoglutarate = 3-methyl-2-oxobutanoate + L-glutamate [RHEA:24813]
  L-isoleucine + 2-oxoglutarate = (S)-3-methyl-2-oxopentanoate + L-glutamate [RHEA:24801]

Pathway: L-valine biosynthesis (amino-acid biosynthesis) in Limosilactobacillus ingluviei.
